Peptidoglycan biosynthesis in Gluconacetobacter tumulicola

Class: Cell wall biogenesis. Proteins placed by automatic annotation (unreviewed entries).

Member: D-alanine--D-alanine ligase (EC 6.3.2.4). Genes: ddl (HLH29_01170, A0A7W4P505), ddl (HLH29_12280, A0A7W4P7G5)
  2 D-alanine + ATP = D-alanyl-D-alanine + ADP + phosphate + H(+) [RHEA:11224]
Member: UDP-N-acetylmuramate dehydrogenase (EC 1.3.1.98). Genes: murB (HLH29_12275, A0A7W4P8Z5)
  UDP-N-acetyl-alpha-D-muramate + NADP(+) = UDP-N-acetyl-3-O-(1-carboxyvinyl)-alpha-D-glucosamine + NADPH + H(+) [RHEA:12248]
Member: glutamate racemase (EC 5.1.1.3). Genes: murI (HLH29_16520, A0A7W4JGD1)
  L-glutamate = D-glutamate [RHEA:12813]
Member: UDP-N-acetylmuramoyl-L-alanine--D-glutamate ligase (EC 6.3.2.9). Genes: murD (HLH29_12255, A0A7W4JEU8)
  UDP-N-acetyl-alpha-D-muramoyl-L-alanine + D-glutamate + ATP = UDP-N-acetyl-alpha-D-muramoyl-L-alanyl-D-glutamate + ADP + phosphate + H(+) [RHEA:16429]
Member: UDP-N-acetylglucosamine 1-carboxyvinyltransferase (EC 2.5.1.7). Genes: murA (HLH29_17250, A0A7W4P7X9)
  phosphoenolpyruvate + UDP-N-acetyl-alpha-D-glucosamine = UDP-N-acetyl-3-O-(1-carboxyvinyl)-alpha-D-glucosamine + phosphate [RHEA:18681]
Member: UDP-N-acetylmuramate--L-alanine ligase (EC 6.3.2.8). Genes: murC (HLH29_12270, A0A7W4P787)
  UDP-N-acetyl-alpha-D-muramate + L-alanine + ATP = UDP-N-acetyl-alpha-D-muramoyl-L-alanine + ADP + phosphate + H(+) [RHEA:23372]
Member: UDP-N-acetylmuramoyl-L-alanyl-D-glutamate--2,6-diaminopimelate ligase (EC 6.3.2.13). Genes: murE (HLH29_12240, A0A7W4JEV5)
  UDP-N-acetyl-alpha-D-muramoyl-L-alanyl-D-glutamate + meso-2,6-diaminopimelate + ATP = UDP-N-acetyl-alpha-D-muramoyl-L-alanyl-gamma-D-glutamyl-meso-2,6-diaminopimelate + ADP + phosphate + H(+) [RHEA:23676]
Member: peptidoglycan glycosyltransferase (EC 2.4.99.28). Genes: HLH29_04370 (A0A7W4JBW1), rodA (HLH29_06695, A0A7W4JCS7)
  [GlcNAc-(1->4)-Mur2Ac(oyl-L-Ala-gamma-D-Glu-L-Lys-D-Ala-D-Ala)](n)-di-trans,octa-cis-undecaprenyl diphosphate + beta-D-GlcNAc-(1->4)-Mur2Ac(oyl-L-Ala-gamma-D-Glu-L-Lys-D-Ala-D-Ala)-di-trans,octa-cis-undecaprenyl diphosphate = [GlcNAc-(1->4)-Mur2Ac(oyl-L-Ala-gamma-D-Glu-L-Lys-D-Ala-D-Ala)](n+1)-di-trans,octa-cis-undecaprenyl diphosphate + di-trans,octa-cis-undecaprenyl diphosphate + H(+) [RHEA:23708]
Member: UDP-N-acetylmuramoyl-tripeptide--D-alanyl-D-alanine ligase (EC 6.3.2.10). Genes: murF (HLH29_12245, A0A7W4JES4)
  D-alanyl-D-alanine + UDP-N-acetyl-alpha-D-muramoyl-L-alanyl-gamma-D-glutamyl-meso-2,6-diaminopimelate + ATP = UDP-N-acetyl-alpha-D-muramoyl-L-alanyl-gamma-D-glutamyl-meso-2,6-diaminopimeloyl-D-alanyl-D-alanine + ADP + phosphate + H(+) [RHEA:28374]
Member: phospho-N-acetylmuramoyl-pentapeptide-transferase (EC 2.7.8.13). Genes: mraY (HLH29_12250, A0A7W4JER8)
  UDP-N-acetyl-alpha-D-muramoyl-L-alanyl-gamma-D-glutamyl-meso-2,6-diaminopimeloyl-D-alanyl-D-alanine + di-trans,octa-cis-undecaprenyl phosphate = di-trans,octa-cis-undecaprenyl diphospho-N-acetyl-alpha-D-muramoyl-L-alanyl-D-glutamyl-meso-2,6-diaminopimeloyl-D-alanyl-D-alanine + UMP [RHEA:28386]
Member: undecaprenyldiphospho-muramoylpentapeptide beta-N-acetylglucosaminyltransferase (EC 2.4.1.227). Genes: murG (HLH29_12265, A0A7W4P702)
  di-trans,octa-cis-undecaprenyl diphospho-N-acetyl-alpha-D-muramoyl-L-alanyl-D-glutamyl-meso-2,6-diaminopimeloyl-D-alanyl-D-alanine + UDP-N-acetyl-alpha-D-glucosamine = di-trans,octa-cis-undecaprenyl diphospho-[N-acetyl-alpha-D-glucosaminyl-(1->4)]-N-acetyl-alpha-D-muramoyl-L-alanyl-D-glutamyl-meso-2,6-diaminopimeloyl-D-alanyl-D-alanine + UDP + H(+) [RHEA:31227]
Other members. Genes: HLH29_08480 (A0A7W4JDU0), HLH29_10505 (A0A7W4JEB3), murJ (HLH29_07915, A0A7W4P876)
